Gut microbiome atlas model msp_0827: Ubiquinone and other terpenoid-quinone biosynthesis
Organism: unclassified Odoribacteraceae (metagenomic species pangenome msp_0827)
6 reactions.
The model file names no subsystems; reactions are grouped by the subsystem or pathway that their identifiers have in BiGG, VMH, KEGG or MetaCyc, so a group may be only a fragment of its pathway.

reaction | equation | compartment | EC | gene rule | PMID
L-Tyrosine:2-oxoglutarate aminotransferase | 2-Oxoglutarate + L-Tyrosine <=> L-Glutamate + p-hydroxyphenylpyruvate | cytosol | 2.6.1.1, 2.6.1.1, 2.6.1.9, 2.6.1.5, 2.6.1.57, 2.6.1.9 | - | -
chorismate pyruvate-lyase (4-hydroxybenzoate-forming) | Chorismate => Pyruvate + 4-Hydroxybenzoate | cytosol | 4.1.3.40 | - | -
Hydroxybenzoate octaprenyltransferase | 4-Hydroxybenzoate + Farnesylfarnesylgeraniol => PPi + 3-Octaprenyl-4-hydroxybenzoate | cytosol | 2.5.1.- | - | -
O-succinylbenzoate-CoA synthase | SHCHC => H2O + Succinylbenzoate | cytosol | 4.2.1.-, 4.2.1.113 | - | -
rxn05024 | H+ + Succinylbenzoyl-CoA => H2O + 1,4-Dihydroxy-2-naphthoyl-CoA | cytosol | 4.1.3.36 | - | -
2-succinyl-5-enolpyruvyl-6-hydroxy-3-cyclohexene-1-carboxylate | 2-Oxoglutarate + H+ + Isochorismate => CO2 + 2-Succinyl-5-enolpyruvyl-6-hydroxy-3-cyclohexene-1-carboxylate | cytosol | 2.2.1.9 | - | -